Phenylalanine metabolism in Saccharomyces cerevisiae S288C
Subsystem of ecYeastGEM_batch (ecModels, model), a genome-scale metabolic model of Saccharomyces cerevisiae S288C. It holds 41 reactions and 13 genes.

- 3-aminopropanal + H2O + NAD → pmet_r_0172 in the cytoplasm. aldehyde dehydrogenase (3-aminopropanal, NAD) (arm), encoded by HFD1 or ALD3 or ALD2.
- pmet_r_0172 + 4.1152e-06 prot_Q04458 → beta-alanine + 2 H+ + NADH in the cytoplasm. aldehyde dehydrogenase (3-aminopropanal, NAD) (No1), encoded by HFD1.
- pmet_r_0172 + 4.1152e-06 prot_P54114 → beta-alanine + 2 H+ + NADH in the cytoplasm. aldehyde dehydrogenase (3-aminopropanal, NAD) (No2), encoded by ALD3.
- pmet_r_0172 + 8.7627e-06 prot_P47771 → beta-alanine + 2 H+ + NADH in the cytoplasm. aldehyde dehydrogenase (3-aminopropanal, NAD) (No3), encoded by ALD2.
- acetaldehyde + H2O + NAD → pmet_r_2116 in the cytoplasm. acetaldehyde dehydrogenase (arm), encoded by HFD1 or ALD2 or ALD5 or ALD4.
- 1.41e-05 prot_Q04458 + pmet_r_2116 → acetate + 2 H+ + NADH in the cytoplasm. acetaldehyde dehydrogenase (No1), encoded by HFD1.
- 8.7627e-06 prot_P47771 + pmet_r_2116 → acetate + 2 H+ + NADH in the cytoplasm. acetaldehyde dehydrogenase (No2), encoded by ALD2.
- 7.7375e-06 prot_P40047 + pmet_r_2116 → acetate + 2 H+ + NADH in the cytoplasm. acetaldehyde dehydrogenase (No3), encoded by ALD5.
- 7.7375e-06 prot_P46367 + pmet_r_2116 → acetate + 2 H+ + NADH in the cytoplasm. acetaldehyde dehydrogenase (No4), encoded by ALD4.
- 2-oxoadipic acid + L-glutamate → pmet_r_0018 in the cytoplasm. 2-aminoadipate transaminase (arm), encoded by YER152C or ARO8 or BNA3.
- pmet_r_0018 + 1.8038e-07 prot_P10356 → 2-oxoglutarate + L-2-aminoadipate in the cytoplasm. 2-aminoadipate transaminase (No1), encoded by YER152C.
- 2-oxoglutarate + L-aspartate + 8.6266e-07 prot_P23542 → L-glutamate + oxaloacetate in the cytoplasm. aspartate transaminase (No1), encoded by AAT2.
- 3-(imidazol-4-yl)-2-oxopropyl dihydrogen phosphate + L-glutamate + 8.9606e-08 prot_P07172 → 2-oxoglutarate + L-histidinol phosphate in the cytoplasm. histidinol-phosphate transaminase (No1), encoded by HIS5.
- 2-oxoglutarate + erythro-4-hydroxy-L-glutamic acid + 8.6266e-07 prot_P23542 → 4-hydroxy-2-oxoglutarate + L-glutamate in the cytoplasm. L-erythro-4-hydroxyglutamate:2-oxoglutarate aminotransferase (No1), encoded by AAT2.
- 3-(4-hydroxyphenyl)pyruvate + L-glutamate + 2.3148e-07 prot_P53090 → 2-oxoglutarate + L-tyrosine in the cytoplasm. tyrosine transaminase (No1), encoded by ARO8.
- 2-oxoglutarate + L-phenylalanine + 2.3148e-07 prot_P53090 → keto-phenylpyruvate + L-glutamate in the cytoplasm. phenylalanine transaminase (No1), encoded by ARO8.
- H+ + keto-phenylpyruvate + 1.3889e-05 prot_Q06408 → CO2 + phenylacetaldehyde in the cytoplasm. phenylpyruvate decarboxylase (No1), encoded by ARO10.
- H2O + NAD + phenylacetaldehyde → pmet_r_0185 in the cytoplasm. aldehyde dehydrogenase (phenylacetaldehyde, NAD) (arm), encoded by ALD3 or ALD2.
- 5.5556e-06 prot_P54114 + pmet_r_0185 → 2 H+ + NADH + phenylacetic acid in the cytoplasm. aldehyde dehydrogenase (phenylacetaldehyde, NAD) (No1), encoded by ALD3.
- 8.7627e-06 prot_P47771 + pmet_r_0185 → 2 H+ + NADH + phenylacetic acid in the cytoplasm. aldehyde dehydrogenase (phenylacetaldehyde, NAD) (No2), encoded by ALD2.
- keto-phenylpyruvate + L-tryptophan + 7.9365e-07 prot_P38840 → indole-3-pyruvate + L-phenylalanine in the cytoplasm. tryptophan transaminase (No1), encoded by ARO9.
- L-phenylalanine + pyruvate + 2.3148e-07 prot_P38840 → keto-phenylpyruvate + L-alanine in the cytoplasm. phenylalanine transaminase (No1), encoded by ARO9.
- keto-phenylpyruvate + L-glutamate + 2.3148e-07 prot_P53090 → 2-oxoglutarate + L-phenylalanine in the cytoplasm. phenylalanine transaminase (reversible) (No1), encoded by ARO8.
- 2-oxoglutarate + L-tryptophan + 7.9365e-07 prot_P53090 → indole-3-pyruvate + L-glutamate in the cytoplasm. tryptophan transaminase (No1), encoded by ARO8.
- L-glutamate + oxaloacetate + 4.8393e-07 prot_P23542 → 2-oxoglutarate + L-aspartate in the cytoplasm. aspartate transaminase (reversible) (No1), encoded by AAT2.
- 2-oxoglutarate + L-2-aminoadipate → pmet_r_0018_REV in the cytoplasm. 2-aminoadipate transaminase (reversible) (arm), encoded by YER152C or ARO8 or BNA3.
- 9.992e-07 prot_P10356 + pmet_r_0018_REV → 2-oxoadipic acid + L-glutamate in the cytoplasm. 2-aminoadipate transaminase (reversible) (No1), encoded by YER152C.
- 9.992e-07 prot_P53090 + pmet_r_0018_REV → 2-oxoadipic acid + L-glutamate in the cytoplasm. 2-aminoadipate transaminase (reversible) (No2), encoded by ARO8.
- 3.6216e-05 prot_P47039 + pmet_r_0018_REV → 2-oxoadipic acid + L-glutamate in the cytoplasm. 2-aminoadipate transaminase (reversible) (No3), encoded by BNA3.
- 2-oxoglutarate + L-tyrosine + 5.5556e-07 prot_P53090 → 3-(4-hydroxyphenyl)pyruvate + L-glutamate in the cytoplasm. tyrosine transaminase (reversible) (No1), encoded by ARO8.
- 3-(4-hydroxyphenyl)pyruvate + L-alanine + 1.8038e-07 prot_P38840 → L-tyrosine + pyruvate in the cytoplasm. tyrosine transaminase (No1), encoded by ARO9.
- L-tyrosine + pyruvate + 5.5556e-07 prot_P38840 → 3-(4-hydroxyphenyl)pyruvate + L-alanine in the cytoplasm. tyrosine transaminase (reversible) (No1), encoded by ARO9.
- keto-phenylpyruvate + L-alanine + 1.8038e-07 prot_P38840 → L-phenylalanine + pyruvate in the cytoplasm. phenylalanine transaminase (reversible) (No1), encoded by ARO9.
- pmet_r_0018 + 2.3148e-07 prot_P53090 → 2-oxoglutarate + L-2-aminoadipate in the cytoplasm. 2-aminoadipate transaminase (No2), encoded by ARO8.
- pmet_r_0018 + 1.8038e-07 prot_P47039 → 2-oxoglutarate + L-2-aminoadipate in the cytoplasm. 2-aminoadipate transaminase (No3), encoded by BNA3.
- L-glutamate [mitochondrion] + oxaloacetate [mitochondrion] + 4.8393e-07 prot_Q01802 [cytoplasm] → 2-oxoglutarate [mitochondrion] + L-aspartate [mitochondrion]. aspartate transaminase (No1), encoded by AAT1.
- 2-oxoglutarate [mitochondrion] + erythro-4-hydroxy-L-glutamic acid [mitochondrion] + 8.6266e-07 prot_Q01802 [cytoplasm] → 4-hydroxy-2-oxoglutarate [mitochondrion] + L-glutamate [mitochondrion]. L-erythro-4-hydroxyglutamate:2-oxoglutarate aminotransferase (No1), encoded by AAT1.
- 2-oxoglutarate [peroxisome] + L-aspartate [peroxisome] + 8.6266e-07 prot_P23542 [cytoplasm] → L-glutamate [peroxisome] + oxaloacetate [peroxisome]. aspartate transaminase (No1), encoded by AAT2.
- 3-(4-hydroxyphenyl)pyruvate [peroxisome] + L-glutamate [peroxisome] + 4.1459e-07 prot_P23542 [cytoplasm] → 2-oxoglutarate [peroxisome] + L-tyrosine [peroxisome]. tyrosine transaminase (No1), encoded by AAT2.
- 2-oxoglutarate [peroxisome] + erythro-4-hydroxy-L-glutamic acid [peroxisome] + 8.6266e-07 prot_P23542 [cytoplasm] → 4-hydroxy-2-oxoglutarate [peroxisome] + L-glutamate [peroxisome]. L-erythro-4-hydroxyglutamate:2-oxoglutarate aminotransferase (No1), encoded by AAT2.
- L-glutamate [peroxisome] + oxaloacetate [peroxisome] + 4.8393e-07 prot_P23542 [cytoplasm] → 2-oxoglutarate [peroxisome] + L-aspartate [peroxisome]. aspartate transaminase (reversible) (No1), encoded by AAT2.